MapMan bin: Protein modification > phosphorylation > protein serine/threonine phosphatase superfamily > PPP Fe-Zn-dependent phosphatase families > PP4-class phosphatase complex > regulatory component PP4R2L
Species: Zea mays
Database: MapMan bin assignment (PLAZA 5.0)
Identifier: 18.4.25.1.3.2
Parent bin: Protein modification > phosphorylation > protein serine/threonine phosphatase superfamily > PPP Fe-Zn-dependent phosphatase families > PP4-class phosphatase complex

Genes assigned to this bin (1):
- LOC100216692 (uncharacterized LOC100216692)
